Organism: Streptomyces inhibens. Proteins placed by automatic annotation (unreviewed entries).

Other members. Genes: efp (DY245_23090, A0A371Q0I7)

Pathway: polypeptide chain elongation (protein biosynthesis) in Streptomyces inhibens.
